Organism: Billgrantia endophytica. Proteins placed by automatic annotation (unreviewed entries).

Other members. Genes: lspA (C1H69_13555, A0A2N7U252)

Pathway: lipoprotein biosynthesis (signal peptide cleavage) (protein modification) in Billgrantia endophytica.
